(R)-pantothenate biosynthesis in Cellulomonas cellasea

Class: Cofactor biosynthesis. Proteins placed by automatic annotation (unreviewed entries).

Sub-pathway: (R)-pantoate from 3-methyl-2-oxobutanoate
Step 1 of 2: 3-methyl-2-oxobutanoate hydroxymethyltransferase (EC 2.1.2.11). Genes: panB (CCE01nite_31260, A0A4Y3KZ69)
  (6R)-5,10-methylene-5,6,7,8-tetrahydrofolate + 3-methyl-2-oxobutanoate + H2O = 2-dehydropantoate + (6S)-5,6,7,8-tetrahydrofolate [RHEA:11824]

Sub-pathway: beta-alanine from L-aspartate
Step 1 of 1: aspartate 1-decarboxylase (EC 4.1.1.11). Genes: panD (CCE01nite_20650, A0A4Y3KXH7)
  L-aspartate + H(+) = beta-alanine + CO2 [RHEA:19497]

Sub-pathway: (R)-pantothenate from (R)-pantoate and beta-alanine
Step 1 of 1: pantoate--beta-alanine ligase (AMP-forming) (EC 6.3.2.1). Genes: panC (CCE01nite_20640, A0A4Y3KY32)
  (R)-pantoate + beta-alanine + ATP = (R)-pantothenate + AMP + diphosphate + H(+) [RHEA:10912]
